Organism: Pelagibaculum spongiae. Proteins placed by automatic annotation (unreviewed entries).

Sub-pathway: L-homoserine from L-aspartate
Step 1 of 3: aspartate kinase (EC 2.7.2.4). Genes: DC094_10860 (A0A2V1GVR4), DC094_03810 (A0A2V1H0H2)
  L-aspartate + ATP = 4-phospho-L-aspartate + ADP [RHEA:23776]
Step 2 of 3: aspartate-semialdehyde dehydrogenase (EC 1.2.1.11). Genes: asd (DC094_11515, A0A2V1GT76)
  L-aspartate 4-semialdehyde + phosphate + NADP(+) = 4-phospho-L-aspartate + NADPH + H(+) [RHEA:24284]
Step 3 of 3: homoserine dehydrogenase (EC 1.1.1.3). Genes: DC094_21775 (A0A2V1GR06)
  L-homoserine + NAD(+) = L-aspartate 4-semialdehyde + NADH + H(+) [RHEA:15757]

Sub-pathway: O-succinyl-L-homoserine from L-homoserine
Step 1 of 1: homoserine O-succinyltransferase (EC 2.3.1.46). Genes: metXS (DC094_03965, A0A2V1H2I0)
  L-homoserine + succinyl-CoA = O-succinyl-L-homoserine + CoA [RHEA:22008]

Sub-pathway: L-homocysteine from O-succinyl-L-homoserine
Step 1 of 1. Genes: metZ (DC094_01240, A0A2V1H5I5)
  O-succinyl-L-homoserine + hydrogen sulfide = L-homocysteine + succinate [RHEA:27826]

Sub-pathway: L-methionine from L-homocysteine (MetH route)
Step 1 of 1: methionine synthase (EC 2.1.1.13). Genes: DC094_16940 (A0A2V1GTN1)
  (6S)-5-methyl-5,6,7,8-tetrahydrofolate + L-homocysteine = (6S)-5,6,7,8-tetrahydrofolate + L-methionine [RHEA:11172]

Pathway: L-methionine biosynthesis via de novo pathway (amino-acid biosynthesis) in Pelagibaculum spongiae.
